Pathway: Cornified envelope formation - Apis dorsata (giant honeybee)
KEGG pathway adr04382
Organism: Apis dorsata (giant honeybee) (Eukaryotes > Animals > Insects > Hymenoptera)
Genes are placed on KEGG's reference pathway by orthology. The organism may not use every step.
Only part of this genome's gene assignments is listed here.
Class: Organismal Systems > Development and regeneration

Genes:
- GlcT (102681341): ceramide glucosyltransferase [K00720; EC 2.4.1.80]
- 102677528: lysosomal acid glucosylceramidase-like [K01201; EC 3.2.1.45]
- 102675086: furin [K01349; EC 3.4.21.75]
- 102675585: bleomycin hydrolase [K01372; EC 3.4.22.40]
- Pp2A-29B (102675491): serine/threonine-protein phosphatase 2A regulatory subunit A [K03456]
- tws (102673514): serine/threonine-protein phosphatase 2A regulatory subunit B [K04354]
- mts (102676612): serine/threonine-protein phosphatase 2A catalytic subunit [K04382; EC 3.1.3.16]
- Kdsr (102680689): 3-dehydrosphinganine reductase [K04708; EC 1.1.1.102]
- pyd (102677407): tight junction protein 1 [K05701]
- LanA (102676619): laminin, alpha 3/5 [K06240]
- Fatp3 (102677672): long-chain fatty acid transport protein 4 [K08745; EC 6.2.1.-]
- 102678764: elongation of very long chain fatty acids protein 4 [K10249; EC 2.3.1.199]
- 102681515: serine/threonine-protein phosphatase 2A regulatory subunit B'' [K11583]
- Liprin-gamma (102676718): kazrin [K28344]
